Organism: Actinomadura rayongensis. Proteins placed by automatic annotation (unreviewed entries).

Sub-pathway: (4-hydroxyphenyl)pyruvate from prephenate (NAD(+) route)
Step 1 of 1: prephenate dehydrogenase (EC 1.3.1.12). Genes: GQ466_08950 (A0A6I4WAR0)
  prephenate + NAD(+) = 3-(4-hydroxyphenyl)pyruvate + CO2 + NADH [RHEA:13869]

Pathway: L-tyrosine biosynthesis (amino-acid biosynthesis) in Actinomadura rayongensis.
